A KEGG organism pathway
Organism: Fusobacterium mortiferum (Prokaryotes > Bacteria > Fusobacteriota > Fusobacterium)
Derived from the reference map by orthology, which does not show that the pathway is active here.

[Reactions]
- Malonyl-CoA + Acyl-carrier protein => Malonyl-[acyl-carrier protein]. Malonyl-CoA + Acyl-carrier protein <=> CoA + Malonyl-[acyl-carrier protein] (R01626, EC 2.3.1.39). Catalysed by [acyl-carrier-protein] S-malonyltransferase: fabD (C4N19_04080).
- Apo-[acyl-carrier protein] => Acyl-carrier protein. CoA + Apo-[acyl-carrier protein] <=> Adenosine 3',5'-bisphosphate + Acyl-carrier protein (R01625, EC 2.7.8.7). Catalysed by holo-[acyl-carrier protein] synthase: acpS (C4N19_06895).

Name of this pathway: Mycolic acid biosynthesis - Fusobacterium mortiferum
KEGG pathway fmo00074
Class: Metabolism > Lipid metabolism
